Threonine biosynthesis in [Phormidium] sp. ETS-05

Genome GCF_016446395.1 (Cyanobacteriota); 1 of 3 orthologous groups present.

- ThrC, Threonine synthase (COG0498; EC 4.2.3.1): HEQ85_RS16925 (WP_199245650.1, 438 aa), HEQ85_RS24410 (WP_199250626.1, 362 aa)
Not found in this genome: ThrB (COG0083), SrkA (COG2334)
